Organism: Fonsecaea monophora. Proteins placed by automatic annotation (unreviewed entries).

Other members. Genes: AYO21_06969 (A0A177F365)

Pathway: iron-sulfur cluster biosynthesis (cofactor biosynthesis) in Fonsecaea monophora.
